MapMan bin: Solute transport > carrier-mediated transport > APC superfamily > SulP family > sulfate transporter (SULTR)
Species: Lonicera japonica
Database: MapMan bin assignment (PLAZA 5.0)
Identifier: 24.2.3.1.1
Parent bin: Solute transport > carrier-mediated transport > APC superfamily > SulP family

Genes assigned to this bin (15):
Lj1A50G86, Lj2A1167G92, Lj2C554G2, Lj3A729T50, Lj4A108T51, Lj4A714T42, Lj5C241T9, Lj6A745T51, Lj7A647T55, Lj8A90T47, Lj9A319T63, Lj9C319T7, Lj9C507T9, Lju1163A0T45, Lju1163C0G2
